Organism: Miscanthus sinensis
Source: MapMan bin assignment (PLAZA 5.0)

Genes assigned to this bin (6):
Misin17G112500 MisinT057300 Misin03G122900 Misin16G103700 Misin16G001700 Misin04G124100

MapMan bin: Photosynthesis > calvin cycle > ribulose-1,5-bisphosphat carboxylase/oxygenase (RuBisCo) activity > RuBisCo assembly > CPN60 chaperonin heterodimer > subunit alpha
Identifier: 1.2.1.2.1.1
Parent bin: Photosynthesis > calvin cycle > ribulose-1,5-bisphosphat carboxylase/oxygenase (RuBisCo) activity > RuBisCo assembly > CPN60 chaperonin heterodimer
